glycerophosphodiester degradation

Organism: Oryza rufipogon
Source: OrufipogonCyc enzyme list, placed on PMN pathways by enzyme name (computationally predicted pathway/genome database)

Identifier: PWY-6952
Pathway class: Glycerol Degradation
Linked pathways: glycerone phosphate -> glycolysis I (from glucose 6-phosphate)
Evidence in the reference record: experimental

Summary (from the reference record of this pathway):
Escherichia coli K12 possesses two systems the salvage of glycerophosphoryl diesters, the Glp system and the Ugp system.

In the Glp system, the glpQ gene encodes a periplasmic glycerophosphoryl diester phosphodiesterase (periplasmic GDP) which hydrolyzes deacylated phospholipids to an alcohol and sn-glycerol 3-phosphate. The latter is then transported into the cell by the GlpT transporter. Periplasmic GDP is specific for the glycerophospho- moiety of the substrate, while the alcohol can be any one of several alcohols. This provides the cell with the capability of channeling a wide variety of glycerophosphodiesters into the glpQT-encoded dissimilatory system.

In the Ugp system the diesters are hydrolyzed during transport at the cytoplasmic side of the inner membrane to sn-glycerol 3-phosphate and an alcohol by a cytoplasmic GDP, an enzyme encoded by the ugpQ gene. The Ugp system is induced when the cells are starved for inorganic phospate, which is generates phosphate by the system [PMID 1851953].

In Escherichia coli sn-glycerol 3-phosphate can be further metabolized to glycerone phosphate by either of two membrane-bound enzymes, depending on the growth conditions. The presumed role of this process is the salvage of glycerol and glycerol phosphates generated by the breakdown of phospholipids and triacylglycerol. Under aerobic conditions, a homodimeric aerobic glycerol-3-P dehydrogenase (encoded by the glpD gene) is produced, which can accept either oxygen or nitrate as the electron acceptor [PMID 340460]. Under anaerobic conditions, a different glycerol-3-P dehydrogenase is preferentially expressed. This tri-heteromeric protein complex, which is encoded by the glpACB operon, channels the electrons from sn-glycerol 3-phosphate to either fumarate or nitrate [PMID 3286606].

Steps:
1. an sn-glycerol 3-phosphate + H2O => an alcohol + sn-glycerol 3-phosphate + H+ (EC 3.1.4.46; GLYCPDIESTER-RXN)
   enzyme: glycerophosphoryl diester phosphodiesterase, encoded by ORUFI04G03490, ORUFI02G19040, ORUFI02G23510, ORUFI04G12010, ORUFI04G17120, ORUFI11G07940, ORUFI12G12390, ORUFI01G35150, ORUFI07G22270, ORUFI03G26210, ORUFI08G12370, ORUFI08G12420, ORUFI08G21970, ORUFI08G24220, ORUFI02G06730, ORUFI09G07000
2. an electron-transfer quinone + sn-glycerol 3-phosphate [in] => an electron-transfer quinol + glycerone phosphate [in] (EC 1.1.5.3; RXN-15745; location: inner membrane (sensu Gram-negative Bacteria))
   no enzyme is linked to this step in the database

Genes (16): ORUFI04G03490, ORUFI02G19040, ORUFI02G23510, ORUFI04G12010, ORUFI04G17120, ORUFI11G07940, ORUFI12G12390, ORUFI01G35150, ORUFI07G22270, ORUFI03G26210, ORUFI08G12370, ORUFI08G12420, ORUFI08G21970, ORUFI08G24220, ORUFI02G06730, ORUFI09G07000
